Organism: Vibrio viridaestus. Proteins placed by automatic annotation (unreviewed entries).

Member: tRNA (guanine(46)-N(7))-methyltransferase (EC 2.1.1.33). Genes: trmB (EES38_11010, A0A3N9TG24)
  guanosine(46) in tRNA + S-adenosyl-L-methionine = N(7)-methylguanosine(46) in tRNA + S-adenosyl-L-homocysteine [RHEA:42708]

Pathway: N(7)-methylguanine-tRNA biosynthesis (trna modification) in Vibrio viridaestus.
